Organism: Legionella israelensis. Proteins placed by automatic annotation (unreviewed entries).

Sub-pathway: L-glutamate from L-proline
Step 2 of 2: L-glutamate gamma-semialdehyde dehydrogenase (EC 1.2.1.88); proline dehydrogenase (EC 1.5.5.2). Genes: Lisr_1072 (A0A0W0W3L1)
  L-glutamate 5-semialdehyde + NAD(+) + H2O = L-glutamate + NADH + 2 H(+) [RHEA:30235]
  L-proline + a quinone = (S)-1-pyrroline-5-carboxylate + a quinol + H(+) [RHEA:23784]

Pathway: L-proline degradation into L-glutamate (amino-acid degradation) in Legionella israelensis.
